Chondroitin sulfate biosynthesis in Notiomystis cincta

Class: Glycan metabolism. Proteins placed by automatic annotation (unreviewed entries).

Member: protein xylosyltransferase (EC 2.4.2.26). Genes: Xylt2 (NOTCIN_R08889, A0A7K6US53), Xylt1 (NOTCIN_R01279, A0A7K6VNS4)
  L-seryl-[protein] + UDP-alpha-D-xylose = 3-O-(beta-D-xylosyl)-L-seryl-[protein] + UDP + H(+) [RHEA:50192]
